7-cyano-7-deazaguanine biosynthesis in Pseudohoeflea suaedae

Class: Purine metabolism. Proteins placed by automatic annotation (unreviewed entries).

Member: 6-carboxytetrahydropterin synthase (EC 4.1.2.50). Genes: E2A64_14435 (A0A4R5PI68)
  7,8-dihydroneopterin 3'-triphosphate + H2O = 6-carboxy-5,6,7,8-tetrahydropterin + triphosphate + acetaldehyde + 2 H(+) [RHEA:27966]
